Xylan degradation in Virgisporangium aurantiacum

Class: Glycan degradation. Proteins placed by automatic annotation (unreviewed entries).

Other members. Genes: Vau01_026300 (A0A8J3YZY9)
